Organism: Theileria parva. Proteins placed by automatic annotation (unreviewed entries).

Sub-pathway: dUMP from dCTP (dUTP route)
Step 2 of 2: dUTP diphosphatase (EC 3.6.1.23). Genes: TP01_0381 (Q4N8T3)
  dUTP + H2O = dUMP + diphosphate + H(+) [RHEA:10248]

Pathway: dUMP biosynthesis (pyrimidine metabolism) in Theileria parva.
